Propanoate metabolism - Methylotuvimicrobium alcaliphilum
KEGG pathway mah00640
Organism: Methylotuvimicrobium alcaliphilum (Prokaryotes > Bacteria > other Gammaproteobacteria > Methylotuvimicrobium)
Projected from a reference pathway through KEGG orthologs, so not all of it need apply to this organism.
Class: Metabolism > Carbohydrate metabolism

Reactions:
* (Z)-But-2-ene-1,2,3-tricarboxylate <=> (2S,3R)-3-Hydroxybutane-1,2,3-tricarboxylate. (2S,3R)-3-Hydroxybutane-1,2,3-tricarboxylate <=> (Z)-But-2-ene-1,2,3-tricarboxylate + H2O (R04425, EC 4.2.1.99). Catalysed by aconitate hydratase 2 / 2-methylisocitrate dehydratase: acnB (MEALZ_3025).
* Propanoyl-CoA <=> Propionyladenylate. Propionyladenylate + CoA <=> AMP + Propanoyl-CoA (R00926, EC 6.2.1.1). Catalysed by acetyl-CoA synthetase: acsA (MEALZ_2864).
* Propionyladenylate <=> Propanoate. ATP + Propanoate <=> Diphosphate + Propionyladenylate (R01354, EC 6.2.1.1). Catalysed by acetyl-CoA synthetase: acsA.
* Propanoyl phosphate <=> Propanoyl-CoA. Propanoyl-CoA + Orthophosphate <=> Propanoyl phosphate + CoA (R00921, EC 2.3.1.8). Catalysed by phosphate acetyltransferase: pta (MEALZ_2342).
* Enzyme N6-(dihydrolipoyl)lysine => Enzyme N6-(lipoyl)lysine. Enzyme N6-(dihydrolipoyl)lysine + NAD+ <=> Enzyme N6-(lipoyl)lysine + NADH + H+ (R07618, EC 1.8.1.4). Catalysed by dihydrolipoyl dehydrogenase: pdhD (MEALZ_1357), odhL (MEALZ_1578).
* Propanoate <=> Propanoyl phosphate. ATP + Propanoate <=> ADP + Propanoyl phosphate (R01353, EC 2.7.2.1). Catalysed by acetate kinase: ackA (MEALZ_2853).
* Acetyl-CoA => Malonyl-CoA. ATP + Acetyl-CoA + HCO3- <=> ADP + Orthophosphate + Malonyl-CoA (R00742, EC 6.4.1.2). Catalysed by acetyl-CoA carboxylase, biotin carboxylase subunit: accC (MEALZ_2298); acetyl-CoA carboxylase carboxyl transferase subunit alpha: accA (MEALZ_3462); acetyl-CoA carboxylase carboxyl transferase subunit beta: accD (MEALZ_1485); acetyl-CoA carboxylase biotin carboxyl carrier protein: accB (MEALZ_2297).
* Succinate <=> Succinyl-CoA. ATP + Succinate + CoA <=> ADP + Orthophosphate + Succinyl-CoA (R00405, EC 6.2.1.5). Catalysed by succinyl-CoA synthetase alpha subunit: sucD (MEALZ_3290); succinyl-CoA synthetase beta subunit: sucC (MEALZ_3291).
* 2-Hydroxybutanoic acid <=> 2-Oxobutanoate. 2-Hydroxybutanoic acid + NAD+ <=> 2-Oxobutanoate + NADH + H+ (R01000, EC 1.1.1.27). Catalysed by L-lactate dehydrogenase: MEALZ_0534.

Compounds on the reference map, across all species:
Acetyl-CoA; Succinate; Thiamin diphosphate; Malonyl-CoA; Succinyl-CoA; beta-Alanine; Propanoyl-CoA; 2-Oxobutanoate; Glycerone phosphate; Propanoate; (S)-Lactate; 3-Oxopropanoate; (S)-Lactaldehyde; Propanal; Acrylic acid; Methylglyoxal; Propane-1,2-diol; (S)-Methylmalonyl-CoA; Propynoate; Lactoyl-CoA; Propenoyl-CoA; 3-Hydroxypropanoate; (R)-Methylmalonyl-CoA; Methylmalonate; 2-Methylcitrate; beta-Alanyl-CoA; Propanoyl phosphate; (Z)-But-2-ene-1,2,3-tricarboxylate; (2S,3R)-3-Hydroxybutane-1,2,3-tricarboxylate; Hydroxyacetone; 3-Hydroxypropionyl-CoA; Propane-1-ol; Propionyladenylate; 2-Hydroxybutanoic acid; 3-Oxopropionyl-CoA; (S)-Methylmalonate semialdehyde; Enzyme N6-(lipoyl)lysine; Enzyme N6-(dihydrolipoyl)lysine; 2-(alpha-Hydroxypropyl)thiamine diphosphate; Enzyme N6-(S-propyldihydrolipoyl)lysine; 2-Methyl-trans-aconitate

Related pathways:
* Glycolysis / Gluconeogenesis; Citrate cycle (TCA cycle); Glycine, serine and threonine metabolism; Cysteine and methionine metabolism; Valine, leucine and isoleucine degradation; beta-Alanine metabolism; Pyruvate metabolism; C5-Branched dibasic acid metabolism; Pantothenate and CoA biosynthesis
